A KEGG organism pathway
Organism: Prevotella heparinolytica (Prokaryotes > Bacteria > Bacteroidota > Bacteroides)
The steps and any description are KEGG's general ones. This genome's genes are matched to them by orthology.

[Genes]
C3V43_11565: tRNA 2-thiouridine(34) synthase MnmA [K00566; EC 2.8.1.13]
C3V43_04755: tRNA 2-thiouridine(34) synthase MnmA [K00566; EC 2.8.1.13]
C3V43_09860: tRNA 2-thiouridine(34) synthase MnmA [K00566; EC 2.8.1.13]
C3V43_03050: molybdopterin biosynthesis protein [K21029; EC 2.7.7.80]
thiS (C3V43_03075): thiamine biosynthesis protein ThiS [K03154]

Name of this pathway: Sulfur relay system - Prevotella heparinolytica
KEGG pathway bhf04122
Class: Genetic Information Processing > Folding, sorting and degradation
